Organism: Sulfurovum lithotrophicum. Proteins placed by automatic annotation (unreviewed entries).

Sub-pathway: CoA from (R)-pantothenate
Step 1 of 5: pantothenate kinase (EC 2.7.1.33). Genes: YH65_09100 (A0A7U4M289)
  (R)-pantothenate + ATP = (R)-4'-phosphopantothenate + ADP + H(+) [RHEA:16373]
Step 3 of 5: phosphopantothenoylcysteine decarboxylase (EC 4.1.1.36); phosphopantothenate--cysteine ligase (CTP) (EC 6.3.2.5). Genes: coaBC (YH65_02895, A0A7U4M078)
  N-[(R)-4-phosphopantothenoyl]-L-cysteine + H(+) = (R)-4'-phosphopantetheine + CO2 [RHEA:16793]
  (R)-4'-phosphopantothenate + L-cysteine + CTP = N-[(R)-4-phosphopantothenoyl]-L-cysteine + CMP + diphosphate + H(+) [RHEA:19397]
Step 4 of 5: pantetheine-phosphate adenylyltransferase (EC 2.7.7.3). Genes: coaD (YH65_06910, A0A7U4M1L4)
  (R)-4'-phosphopantetheine + ATP + H(+) = 3'-dephospho-CoA + diphosphate [RHEA:19801]
Step 5 of 5: dephospho-CoA kinase (EC 2.7.1.24). Genes: coaE (YH65_10960, A0A7U4M396)
  3'-dephospho-CoA + ATP = ADP + CoA + H(+) [RHEA:18245]

Pathway: coenzyme A biosynthesis (cofactor biosynthesis) in Sulfurovum lithotrophicum.
